Bostr.2128s0009 targets
Boechera stricta, PlantRegMap

Method: promoter motif matches that lie in conserved elements or pass the FunTFBS conservation filter

Targets with a functional binding site (FunTFBS) (30):
Bostr.0556s0281, Bostr.10199s0033, Bostr.10689s0091, Bostr.13671s0135, Bostr.15697s0099, Bostr.15697s0458, Bostr.18473s0186, Bostr.19424s0876, Bostr.19424s1061, Bostr.2021s0052, Bostr.23794s0346, Bostr.24399s0055, Bostr.24513s0096, Bostr.25219s0291, Bostr.25542s0176, Bostr.25993s0328, Bostr.26527s0225, Bostr.26833s0137, Bostr.26959s0099, Bostr.28625s0107, Bostr.28625s0108, Bostr.2902s0179, Bostr.3359s0167, Bostr.6251s0024, Bostr.6864s0088,
Bostr.6864s0114, Bostr.6864s0149, Bostr.7867s1188, Bostr.8819s0085, Bostr.9638s0063

Targets with a motif in a conserved element (240):
Bostr.13175s0067, Bostr.7128s0171, Bostr.26527s0125, Bostr.20903s0012, Bostr.22157s0019, Bostr.20903s0143, Bostr.6864s0159, Bostr.23794s0710, Bostr.13158s0344, Bostr.0556s0421, Bostr.25219s0507, Bostr.0568s0262, Bostr.12659s0103, Bostr.9345s0010, Bostr.16335s0025, Bostr.7867s0318, Bostr.10273s0316, Bostr.26833s0188, Bostr.13671s0149, Bostr.3148s0237, Bostr.26959s0161, Bostr.3148s0249, Bostr.7867s1369, Bostr.10689s0129, Bostr.15697s0400,
Bostr.13158s0285, Bostr.13129s0374, Bostr.30275s0175, Bostr.13158s0265, Bostr.20910s0006, Bostr.7867s1611, Bostr.0597s0084, Bostr.25993s0390, Bostr.23794s0174, Bostr.7867s1457, Bostr.7867s0715, Bostr.0697s0097, Bostr.26833s0521, Bostr.20055s0014, Bostr.26833s0196, Bostr.9638s0085, Bostr.26527s0324, Bostr.18473s0193, Bostr.0556s0045, Bostr.30275s0062, Bostr.30275s0339, Bostr.5022s0107, Bostr.0568s0329, Bostr.12722s0006, Bostr.23794s0501,
Bostr.26675s0093, Bostr.10199s0021, Bostr.7867s1442, Bostr.7128s0143, Bostr.5022s0053, Bostr.18351s0079, Bostr.18351s0203, Bostr.7867s1227, Bostr.29505s0031, Bostr.29827s0170, Bostr.13671s0216, Bostr.7305s0020, Bostr.5022s0108, Bostr.7867s0622, Bostr.20129s0113, Bostr.26675s0041, Bostr.0568s0321, Bostr.0124s0127, Bostr.26833s0393, Bostr.12659s0334, Bostr.0556s0121, Bostr.20129s0318, Bostr.3288s0122, Bostr.23794s0490, Bostr.7128s0268,
Bostr.10199s0040, Bostr.5022s0117, Bostr.7867s0010, Bostr.15774s0088, Bostr.7867s1617, Bostr.29514s0037, Bostr.15697s0149, Bostr.27991s0074, Bostr.0568s0278, Bostr.13671s0119, Bostr.7867s0453, Bostr.25993s0388, Bostr.19424s0470, Bostr.7867s1454, Bostr.26959s0147, Bostr.23997s0013, Bostr.0568s0211, Bostr.3288s0202, Bostr.26959s0040, Bostr.19424s0791, Bostr.6864s0218, Bostr.8819s0055, Bostr.20903s0166, Bostr.12645s0004, Bostr.0556s0388,
Bostr.14419s0056, Bostr.0568s0210, Bostr.23794s0312, Bostr.18351s0070, Bostr.0556s0252, Bostr.26833s0170, Bostr.13671s0408, Bostr.5022s0159, Bostr.13208s0010, Bostr.19424s0901, Bostr.6864s0249, Bostr.26833s0434, Bostr.0556s0261, Bostr.20505s0097, Bostr.1460s0058, Bostr.13671s0007, Bostr.3640s0110, Bostr.26675s0096, Bostr.0556s0582, Bostr.2570s0192, Bostr.13129s0310, Bostr.20129s0529, Bostr.0568s0348, Bostr.18473s0363, Bostr.2392s0048,
Bostr.25463s0334, Bostr.0697s0136, Bostr.19424s0471, Bostr.30275s0061, Bostr.13129s0302, Bostr.22252s0343, Bostr.0556s0269, Bostr.6864s0048, Bostr.0697s0085, Bostr.26833s0643, Bostr.30275s0079, Bostr.10199s0027, Bostr.15697s0097, Bostr.30275s0187, Bostr.25993s0146, Bostr.0568s0263, Bostr.6758s0076, Bostr.0124s0097, Bostr.6864s0245, Bostr.13129s0445, Bostr.6251s0174, Bostr.18473s0100, Bostr.20055s0015, Bostr.26833s0435, Bostr.20129s0319,
Bostr.0556s0588, Bostr.26833s0109, Bostr.7867s1357, Bostr.22252s0056, Bostr.0568s0471, Bostr.23794s0711, Bostr.10273s0033, Bostr.3359s0136, Bostr.20505s0046, Bostr.25993s0215, Bostr.9345s0044, Bostr.29827s0122, Bostr.25570s0023, Bostr.26833s0749, Bostr.21554s0015, Bostr.19424s0902, Bostr.24513s0061, Bostr.22252s0309, Bostr.2983s0006, Bostr.7128s0469, Bostr.13129s0394, Bostr.23794s0097, Bostr.13129s0444, Bostr.20129s0107, Bostr.15697s0057,
Bostr.18473s0194, Bostr.3288s0143, Bostr.13208s0039, Bostr.20129s0520, Bostr.30275s0314, Bostr.3359s0154, Bostr.25993s0094, Bostr.2128s0076, Bostr.24513s0139, Bostr.13158s0297, Bostr.21554s0003, Bostr.12659s0279, Bostr.20903s0149, Bostr.0556s0260, Bostr.0597s0056, Bostr.7867s1530, Bostr.0568s0347, Bostr.19424s0379, Bostr.19424s1003, Bostr.0124s0123, Bostr.10273s0377, Bostr.15774s0257, Bostr.27895s0158, Bostr.2128s0088, Bostr.14547s0013,
Bostr.26833s0966, Bostr.20129s0260, Bostr.27991s0089, Bostr.20903s0144, Bostr.26527s0392, Bostr.0697s0137, Bostr.0568s0022, Bostr.0556s0468, Bostr.0568s0307, Bostr.9928s0002, Bostr.0556s0677, Bostr.0556s0676, Bostr.1601s0005, Bostr.2392s0002, Bostr.6864s0047, Bostr.15774s0349, Bostr.23794s0508, Bostr.26675s0446, Bostr.2902s0305, Bostr.22157s0106, Bostr.26959s0307, Bostr.19424s0857, Bostr.13083s0068, Bostr.20903s0109, Bostr.15774s0127,
Bostr.15697s0423, Bostr.29505s0023, Bostr.0556s0185, Bostr.29827s0236, Bostr.7867s1086, Bostr.14866s0003, Bostr.0597s0085, Bostr.10689s0130, Bostr.25542s0080, Bostr.13175s0081, Bostr.25463s0017, Bostr.2983s0064, Bostr.0568s0171, Bostr.20129s0313, Bostr.0568s0299
